MapMan bin: Enzyme classification > EC_1 oxidoreductases > EC_1.2 oxidoreductase acting on aldehyde or oxo group of donor
Species: Chara braunii
Database: MapMan bin assignment (PLAZA 5.0)
Identifier: 50.1.2
Parent bin: Enzyme classification > EC_1 oxidoreductases

Genes assigned to this bin (19):
CBR_g12684, CBR_g18746, CBR_g18748, CBR_g18750, CBR_g18751, CBR_g18755, CBR_g20089, CBR_g20091, CBR_g23806, CBR_g23812, CBR_g28750, CBR_g31746, CBR_g36993, CBR_g39015, CBR_g46672, CBR_g57305, CBR_g57307, CBR_g594, CBR_g68000
